Isoprenoid biosynthesis in Candidatus Bathyarchaeota archaeon

Genome GCA_020341775.1 (Other_Archaea); 6 of 18 orthologous groups present.

- GldA, Glycerol dehydrogenase (COG0371; EC 1.1.1.6): JSW72_06580 (UCB61585.1, 344 aa)
- PksG, 3-hydroxy-3-methylglutaryl CoA synthase (COG3425; EC 2.3.3.10): JSW72_09720 (UCB61620.1, 462 aa)
- HMG1, Hydroxymethylglutaryl-CoA reductase (COG1257; EC 1.1.1.34): JSW72_03615 (UCB61149.1, 436 aa)
- ERG12, Mevalonate kinase (COG1577; EC 2.7.1.36): JSW72_01785 (UCB60818.1, 311 aa)
- LldD, Isopentenyl-diphosphate delta-isomerase (COG1304; EC 5.3.3.2): JSW72_07205 (UCB61596.1, 364 aa)
- IspA, Geranylgeranyl pyrophosphate synthase (COG0142; EC 2.5.1.10): JSW72_05390 (UCB61477.1, 359 aa), JSW72_07210 (UCB59899.1, 356 aa)
Not found in this genome: GlpA (COG0578), GpsA (COG0240), DAK1 (COG2376), ERG8 (COG3890), MVD1 (COG3407), Idi (COG1443), Dxr (COG0743), IspD (COG1211), IspE (COG1947), IspF (COG0245), IspG (COG0821), IspH (COG0761)
